Regulon: augustus_masked-scaffold01020-abinit-gene-0.4 targets (part 1 of 2)
Species: Castanea mollissima
Database: PlantRegMap

Genes with the motif in their promoter (1996):
augustus_masked-scaffold00053-abinit-gene-1.10, augustus_masked-scaffold00083-abinit-gene-1.11, augustus_masked-scaffold00084-abinit-gene-0.0, augustus_masked-scaffold00111-abinit-gene-1.8, augustus_masked-scaffold00126-abinit-gene-0.6, augustus_masked-scaffold00141-abinit-gene-1.5, augustus_masked-scaffold00158-abinit-gene-0.3, augustus_masked-scaffold00167-abinit-gene-0.1, augustus_masked-scaffold00167-abinit-gene-0.13, augustus_masked-scaffold00176-abinit-gene-0.6, augustus_masked-scaffold00275-abinit-gene-0.7, augustus_masked-scaffold00318-abinit-gene-1.7, augustus_masked-scaffold00339-abinit-gene-0.3, augustus_masked-scaffold00356-abinit-gene-0.8, augustus_masked-scaffold00363-abinit-gene-1.2, augustus_masked-scaffold00382-abinit-gene-1.2, augustus_masked-scaffold00395-abinit-gene-1.1, augustus_masked-scaffold00423-abinit-gene-0.3, augustus_masked-scaffold00481-abinit-gene-0.0, augustus_masked-scaffold00489-abinit-gene-0.8, augustus_masked-scaffold00498-abinit-gene-0.0, augustus_masked-scaffold00530-abinit-gene-0.1, augustus_masked-scaffold00535-abinit-gene-0.4, augustus_masked-scaffold00538-abinit-gene-1.3, augustus_masked-scaffold00614-abinit-gene-0.0,
augustus_masked-scaffold00676-abinit-gene-0.7, augustus_masked-scaffold00679-abinit-gene-0.7, augustus_masked-scaffold00767-abinit-gene-0.2, augustus_masked-scaffold00780-abinit-gene-0.4, augustus_masked-scaffold00794-abinit-gene-0.18, augustus_masked-scaffold00824-abinit-gene-0.7, augustus_masked-scaffold00855-abinit-gene-0.3, augustus_masked-scaffold00866-abinit-gene-0.12, augustus_masked-scaffold00908-abinit-gene-0.1, augustus_masked-scaffold00940-abinit-gene-0.8, augustus_masked-scaffold01033-abinit-gene-0.8, augustus_masked-scaffold01037-abinit-gene-0.3, augustus_masked-scaffold01179-abinit-gene-0.4, augustus_masked-scaffold01203-abinit-gene-0.13, augustus_masked-scaffold01204-abinit-gene-0.2, augustus_masked-scaffold01234-abinit-gene-0.12, augustus_masked-scaffold01310-abinit-gene-0.5, augustus_masked-scaffold01312-abinit-gene-0.11, augustus_masked-scaffold01347-abinit-gene-0.11, augustus_masked-scaffold01377-abinit-gene-0.7, augustus_masked-scaffold01419-abinit-gene-0.1, augustus_masked-scaffold01489-abinit-gene-0.0, augustus_masked-scaffold01496-abinit-gene-0.2, augustus_masked-scaffold01500-abinit-gene-0.3, augustus_masked-scaffold01614-abinit-gene-0.9,
augustus_masked-scaffold01777-abinit-gene-0.14, augustus_masked-scaffold01849-abinit-gene-0.2, augustus_masked-scaffold01852-abinit-gene-0.5, augustus_masked-scaffold01854-abinit-gene-0.4, augustus_masked-scaffold01883-abinit-gene-0.5, augustus_masked-scaffold01901-abinit-gene-0.9, augustus_masked-scaffold01933-abinit-gene-0.0, augustus_masked-scaffold01964-abinit-gene-0.2, augustus_masked-scaffold01970-abinit-gene-0.11, augustus_masked-scaffold01996-abinit-gene-0.7, augustus_masked-scaffold02001-abinit-gene-0.5, augustus_masked-scaffold02264-abinit-gene-0.7, augustus_masked-scaffold02293-abinit-gene-0.0, augustus_masked-scaffold02392-abinit-gene-0.3, augustus_masked-scaffold02416-abinit-gene-0.1, augustus_masked-scaffold02459-abinit-gene-0.7, augustus_masked-scaffold02468-abinit-gene-0.3, augustus_masked-scaffold02488-abinit-gene-0.12, augustus_masked-scaffold02533-abinit-gene-0.7, augustus_masked-scaffold02562-abinit-gene-0.5, augustus_masked-scaffold02730-abinit-gene-0.10, augustus_masked-scaffold02781-abinit-gene-0.0, augustus_masked-scaffold02786-abinit-gene-0.6, augustus_masked-scaffold02887-abinit-gene-0.5, augustus_masked-scaffold02916-abinit-gene-0.10,
augustus_masked-scaffold02919-abinit-gene-0.1, augustus_masked-scaffold02957-abinit-gene-0.2, augustus_masked-scaffold03123-abinit-gene-0.7, augustus_masked-scaffold03181-abinit-gene-0.8, augustus_masked-scaffold03193-abinit-gene-0.4, augustus_masked-scaffold03248-abinit-gene-0.0, augustus_masked-scaffold03268-abinit-gene-0.3, augustus_masked-scaffold03449-abinit-gene-0.3, augustus_masked-scaffold03465-abinit-gene-0.3, augustus_masked-scaffold03481-abinit-gene-0.0, augustus_masked-scaffold03486-abinit-gene-0.0, augustus_masked-scaffold03618-abinit-gene-0.5, augustus_masked-scaffold03650-abinit-gene-0.1, augustus_masked-scaffold03651-abinit-gene-0.2, augustus_masked-scaffold03700-abinit-gene-0.5, augustus_masked-scaffold03703-abinit-gene-0.3, augustus_masked-scaffold03781-abinit-gene-0.1, augustus_masked-scaffold03878-abinit-gene-0.5, augustus_masked-scaffold03941-abinit-gene-0.8, augustus_masked-scaffold04063-abinit-gene-0.8, augustus_masked-scaffold04082-abinit-gene-0.6, augustus_masked-scaffold04154-abinit-gene-0.1, augustus_masked-scaffold04220-abinit-gene-0.1, augustus_masked-scaffold04320-abinit-gene-0.7, augustus_masked-scaffold04478-abinit-gene-0.2,
augustus_masked-scaffold04496-abinit-gene-0.6, augustus_masked-scaffold04738-abinit-gene-0.4, augustus_masked-scaffold04966-abinit-gene-0.4, augustus_masked-scaffold05253-abinit-gene-0.0, augustus_masked-scaffold05343-abinit-gene-0.5, augustus_masked-scaffold05357-abinit-gene-0.0, augustus_masked-scaffold05368-abinit-gene-0.1, augustus_masked-scaffold05381-abinit-gene-0.0, augustus_masked-scaffold05491-abinit-gene-0.0, augustus_masked-scaffold05534-abinit-gene-0.4, augustus_masked-scaffold05676-abinit-gene-0.0, augustus_masked-scaffold05692-abinit-gene-0.4, augustus_masked-scaffold06015-abinit-gene-0.2, augustus_masked-scaffold06226-abinit-gene-0.3, augustus_masked-scaffold06390-abinit-gene-0.7, augustus_masked-scaffold06478-abinit-gene-0.0, augustus_masked-scaffold06496-abinit-gene-0.1, augustus_masked-scaffold06753-abinit-gene-0.1, augustus_masked-scaffold06774-abinit-gene-0.0, augustus_masked-scaffold06833-abinit-gene-0.1, augustus_masked-scaffold06952-abinit-gene-0.7, augustus_masked-scaffold07082-abinit-gene-0.0, augustus_masked-scaffold07136-abinit-gene-0.0, augustus_masked-scaffold07328-abinit-gene-0.1, augustus_masked-scaffold07385-abinit-gene-0.0,
augustus_masked-scaffold07454-abinit-gene-0.8, augustus_masked-scaffold07607-abinit-gene-0.1, augustus_masked-scaffold07614-abinit-gene-0.3, augustus_masked-scaffold07798-abinit-gene-0.4, augustus_masked-scaffold07810-abinit-gene-0.0, augustus_masked-scaffold08143-abinit-gene-0.1, augustus_masked-scaffold08148-abinit-gene-0.0, augustus_masked-scaffold08312-abinit-gene-0.1, augustus_masked-scaffold08498-abinit-gene-0.0, augustus_masked-scaffold09240-abinit-gene-0.5, augustus_masked-scaffold09793-abinit-gene-0.0, augustus_masked-scaffold09882-abinit-gene-0.2, augustus_masked-scaffold09943-abinit-gene-0.1, augustus_masked-scaffold09986-abinit-gene-0.2, augustus_masked-scaffold10528-abinit-gene-0.0, augustus_masked-scaffold10578-abinit-gene-0.2, augustus_masked-scaffold10669-abinit-gene-0.0, augustus_masked-scaffold10975-abinit-gene-0.0, augustus_masked-scaffold11055-abinit-gene-0.0, augustus_masked-scaffold11334-abinit-gene-0.2, augustus_masked-scaffold11377-abinit-gene-0.4, augustus_masked-scaffold12222-abinit-gene-0.0, augustus_masked-scaffold12290-abinit-gene-0.1, augustus_masked-scaffold12957-abinit-gene-0.0, augustus_masked-scaffold13566-abinit-gene-0.0,
augustus_masked-scaffold13941-abinit-gene-0.3, augustus_masked-scaffold13944-abinit-gene-0.0, augustus_masked-scaffold15100-abinit-gene-0.0, augustus_masked-scaffold15468-abinit-gene-0.0, augustus_masked-scaffold15659-abinit-gene-0.0, augustus_masked-scaffold15902-abinit-gene-0.0, augustus_masked-scaffold16047-abinit-gene-0.0, augustus_masked-scaffold16124-abinit-gene-0.0, augustus_masked-scaffold16681-abinit-gene-0.1, augustus_masked-scaffold17314-abinit-gene-0.0, augustus_masked-scaffold17650-abinit-gene-0.0, augustus_masked-scaffold18006-abinit-gene-0.0, augustus_masked-scaffold18053-abinit-gene-0.0, augustus_masked-scaffold19582-abinit-gene-0.0, augustus_masked-scaffold20006-abinit-gene-0.1, augustus_masked-scaffold21313-abinit-gene-0.1, augustus_masked-scaffold21574-abinit-gene-0.0, augustus_masked-scaffold22418-abinit-gene-0.0, augustus_masked-scaffold23028-abinit-gene-0.0, augustus_masked-scaffold24684-abinit-gene-0.0, augustus_masked-scaffold25035-abinit-gene-0.0, augustus_masked-scaffold28128-abinit-gene-0.0, augustus_masked-scaffold28644-abinit-gene-0.0, augustus_masked-scaffold33752-abinit-gene-0.0, augustus_masked-scaffold34386-abinit-gene-0.0,
augustus_masked-scaffold35687-abinit-gene-0.0, g10008, g10015, g10020, g10072, g1016, g10291, g1032, g1036, g10469, g10516, g10613, g10624, g10629, g10650, g10693, g10820, g10941, g11079, g11130, g1115, g11198, g11293, g1130, g11307,
g11329, g11353, g11446, g11491, g11528, g11625, g1168, g11778, g11833, g11916, g11934, g11990, g12007, g12021, g12022, g12039, g12075, g12131, g12175, g12246, g12247, g12289, g12381, g12388, g1241,
g12486, g12592, g12671, g12676, g1270, g12751, g12781, g12791, g12900, g12951, g12989, g13019, g13034, g13035, g13092, g131, g13229, g13241, g1325, g13255, g13332, g13405, g13623, g13696, g13739,
g13760, g13765, g13866, g13912, g13940, g13970, g14025, g1404, g14069, g14151, g1422, g14404, g14405, g1445, g14571, g14618, g14685, g14691, g1474, g14755, g14786, g14883, g14984, g15098, g15144,
g15253, g15277, g15291, g1533, g15385, g15425, g15532, g15534, g15544, g15546, g15555, g15564, g15595, g15619, g15668, g15787, g15792, g15911, g15921, g15927, g1597, g16030, g16056, g16069, g16118,
g16123, g16148, g162, g16254, g16299, g16322, g16332, g16444, g16445, g16460, g16494, g16505, g16551, g1661, g16643, g16683, g16695, g16730, g1674, g16783, g16825, g16830, g16905, g16923, g17099,
g17183, g17350, g17395, g17430, g17472, g17499, g17537, g17606, g17640, g17659, g17660, g1770, g17883, g17899, g17900, g17950, g17954, g180, g18040, g18116, g18155, g18156, g18160, g18266, g18275,
g18279, g18393, g18495, g18517, g18608, g18689, g18775, g18786, g18823, g18838, g1886, g18910, g18940, g18981, g19116, g19210, g19297, g19311, g19321, g19352, g19384, g19446, g19503, g19520, g19670,
g1978, g19783, g1981, g19815, g19837, g19905, g19931, g19940, g1999, g20042, g20055, g20058, g20158, g2023, g20283, g20302, g20387, g20561, g20584, g20597, g2062, g20646, g20648, g20649, g20652,
g20664, g20697, g20742, g2096, g20961, g20996, g21091, g21126, g21191, g21193, g2122, g21285, g21291, g21326, g21357, g21454, g21761, g21767, g21801, g21929, g21956, g22063, g22074, g22153, g22154,
g22282, g22365, g22377, g22423, g22470, g22499, g22502, g22523, g22528, g22542, g22570, g22632, g22696, g22726, g2280, g22972, g22989, g23142, g23143, g2316, g2321, g23215, g23220, g23277, g23340,
g23378, g23441, g23464, g23484, g23485, g23497, g23499, g23513, g23570, g23658, g23770, g23818, g23877, g23895, g23987, g2403, g24164, g24236, g24244, g24324, g24434, g24556, g24586, g24599, g24627,
g24654, g24658, g2468, g24949, g25019, g25078, g2511, g25153, g25211, g25218, g25237, g25258, g25261, g25405, g25443, g25453, g25528, g25550, g25556, g25598, g2560, g25622, g2570, g25706, g25837,
g25934, g26085, g26125, g2617, g26186, g26229, g26353, g26356, g26414, g2646, g26472, g26494, g26633, g26652, g26657, g26675, g26687, g26706, g26772, g26914, g26925, g26951, g26971, g27032, g27037,
g27040, g27074, g27176, g27245, g27487, g27529, g27567, g27623, g2764, g27656, g2770, g2772, g2776, g27804, g27826, g27842, g27890, g27909, g27910, g27924, g2800, g28044, g2805, g28055, g28145,
g28147, g28174, g28327, g28384, g28391, g28402, g28460, g28485, g2861, g28800, g28884, g28953, g28955, g28966, g29004, g29024, g29218, g29263, g29274, g29324, g29345, g29369, g29427, g29507, g29618,
g29693, g29697, g29784, g29800, g29801, g29827, g29876, g29972, g29985, g30004, g30011, g30015, g30187, g30192, g30429, g30438, g3052, g30525, g30570, g30594, g30614, g30615, g30636, g3069, g30699,
g30717, g30805, g30808, g30823, g30905, g30938, g31015, g31039, g31183, g31239, g31263, g31363, g31523, g31607, g31623, g31666, g31702, g31752, g31781, g31799, g31801, g31805, g31890, g31988, g32007,
g32021, g32048, g32061, g32073, g32207, g32211, g3228, g32393, g32443, g32538, g32564, g32688, g32767, g32769, g32802, g32872, g32940, g32990, g3301, g33140, g33225, g33253, g33314, g33361, g33417,
g33423, g33428, g33441, g33469, g33512, g33544, g33602, g33640, g33672, g33685, g33689, g3373, g33731, g33807, g33869, g33880, g33897, g339, g33905, g33935, g3396, g33990, g34010, g34055, g34059,
g34191, g34226, g34264, g34266, g34274, g34334, g34353, g34373, g34449, g34492, g34596, g34597, g34616, g34622, g3468, g34725, g3475, g34756, g34782, g34802, g34809, g34871, g34915, g34926, g34974,
g35029, g35079, g35102, g35162, g35176, g35202, g3522, g35258, g35331, g35410, g35418, g35421, g35422, g35511, g35565, g35645, g3566, g35671, g35680, g35729, g35751, g35799, g35840, g35899, g35927,
g35955, g36001, g36076, g36105, g36161, g36172, g36189, g36305, g3635, g36378, g36409, g36410, g36482, g36553, g36562, g36580, g36673, g36700, g36713, g36815, g36853, g36975, g37014, g37040, g37101,
g3723, g3724, g37346, g37364, g3744, g37474, g37475, g37518, g37521, g37537, g3760, g37674, g37711, g37771, g37783, g37797, g37861, g37877, g37987, g37992, g38020, g38072, g38116, g38167, g38169,
g38182, g38194, g38196, g38302, g38336, g38398, g38492, g38656, g38940, g38998, g39013, g3905, g3908, g39100, g39165, g39184, g39345, g39379, g39390, g39453, g39492, g39529, g39536, g39599, g39648,
g3975, g39785, g39822, g39824, g39827, g39870, g39925, g39992, g4001, g40057, g40156, g40191, g40313, g40446, g40534, g40545, g4058, g40580, g40656, g40662, g40728, g40734, g4075, g40758, g40785,
g40808, g40827, g40906, g4121, g41276, g41670, g41738, g41821, g4183, g41873, g41920, g41978, g41981, g42152, g42176, g4227, g42324, g4237, g42404, g42614, g42657, g42860, g42898, g42913, g42917,
g42942, g42986, g42987, g4299, g43001, g43005, g43031, g43042, g43090, g43110, g43181, g43393, g43449, g43470, g43482, g43485, g43535, g43550, g43559, g43576, g43635, g43719, g43764, g43843, g43861,
g43893, g43894, g43905, g43907, g43998, g44112, g4430, g44306, g4431, g44417, g4443, g44467, g44499, g44632, g44718, g44798, g44911, g45037, g45073, g45153, g45281, g45385, g45396, g45407, g4544,
g45495, g45568, g45611, g45662, g45685, g45690, g45696, g45740, g45753, g45773, g45796, g45813, g46069, g46215, g46400, g4642, g46598, g46615, g46623, g46646, g46689, g46779, g46856, g46887, g46953,
g46976, g46999, g47058, g4716, g47224, g47239, g4738, g47381, g47426, g47493, g47589, g47621, g47634, g47666, g47677, g47742, g47743, g4775, g47831, g47845, g47856, g47933, g47966, g48170, g48234,
g48277, g48280, g48382, g48427, g48430, g48431, g48487, g48586, g48752, g48789, g48807, g48891, g49008, g4908, g49108, g49113, g49226, g49303, g49432, g49436, g49457, g49458, g49462, g49465, g49489,
g49516, g4955, g49559, g49604, g49620, g49642, g49695, g49701, g49705, g49733, g49815, g49837, g4988, g49906, g49971, g50029, g50030, g50048, g50051, g50070, g5009, g5014, g50162, g5022, g50252,
g50255, g5036, g50372, g50439, g50495, g50608, g50619, g50620, g50647, g50671, g50756, g50760, g50833, g5089, g50902, g50959, g50960, g51031, g51037, g51052, g51068, g51108, g51186, g51314, g51319,
g51370, g51406, g51421, g51422, g51432, g5149, g51492, g51501, g51605, g5163, g51632, g51721, g51800, g51801, g51943, g52000, g52055, g52071, g52072, g52096, g52193, g52224, g52230, g52268, g52287,
g52374, g52386, g52387, g52390, g52417, g52461, g52469, g52491, g5254, g52609, g52620, g52682, g52703, g52719, g52726, g5280, g52839, g52961, g53034, g53057, g5313, g53189, g53238, g53246, g53255,
g53279, g53283, g53290, g53351, g53392, g53480, g53482, g53665, g53684, g53718, g53762, g53888, g54033, g54138, g54174, g54201, g54228, g54343, g54354, g54373, g54428, g54457, g54586, g5470, g54786,
g54793, g54852, g54986, g55073, g55074, g55215, g55218, g5531, g55393, g55560, g55581, g55584, g5575, g55947, g56008, g56060, g56093, g56111, g5614, g56141, g56239, g56289, g56408, g56485, g5651,
g56519, g5653, g56536, g5658, g5660, g56623, g56687, g56771, g56782, g56823, g56857, g5691, g56920, g56936, g5695, g56987, g57025, g57099, g57132, g57185, g57210, g57326, g57412, g57499, g5752,
g57558, g57580, g57617, g57694, g57841, g57857, g57866, g57898, g57914, g57946, g57966, g57974, g58027, g58182, g58203, g58241, g58308, g58314, g58432, g58476, g58478, g5849, g58497, g5851, g58615,
g58675, g58687, g58714, g58775, g58868, g58915, g58956, g59028, g59091, g59099, g59188, g59211, g59384, g59443, g5945, g59632, g5966, g59695, g598, g59834, g59848, g60159, g60184, g60312, g60381,
g6046, g60486, g6061, g60812, g60828, g60829, g60833, g60844, g60958, g60961, g61091, g6119, g61224, g61259, g61260, g61297, g61403, g61435, g61442, g61449, g61475, g61571, g61581, g61703, g61721,
g61805, g61807, g61886, g62004, g62076, g62136, g62187, g62195, g62237, g62262, g62418, g62451, g62516, g62517, g62536, g62661, g62668, g62737, g62880, g62892, g6291, g62912, g62978, g62982, g62992,
g63008, g63051, g63114, g6316, g63216, g63237, g63251, g63394, g63473, g6348, g6352, g63528, g63562, g63623, g63628, g63632, g63715, g63717, g63761, g63821, g63891, g6411, g6414, g64200, g643,
g64308, g64405, g64483, g64638, g64655, g64729, g64777, g64808, g64841, g64852, g6486, g64976, g65147, g65269, g65294, g65308, g65414, g65482, g65489, g65540, g65573, g65654, g65687, g65902, g65923,
g6600, g66107, g66146, g66261, g66262, g66267, g66316, g66705, g6674, g66812, g66914, g66984, g67113, g67348, g67376, g67498, g67510, g67577, g67679, g6768, g67692, g67741, g67753, g67798, g67810,
g67811, g67921, g6793, g67978, g67979, g67981, g67995, g68091, g68096, g68168, g68176, g68196, g68246, g68406, g68490, g68510, g68517, g68603, g68930, g69004, g69010, g69023, g6904, g69069, g69080,
g69081, g6912, g69155, g69175, g69185, g69195, g69234, g69267, g69295, g69366, g69388, g69429, g69433, g69732, g69771, g69773, g69803, g69835, g69838, g69975, g70011, g70147, g70212, g70265, g70266,
g70319, g7032, g70387, g70412, g70504, g7053, g70533, g70708, g70714, g70740, g70802, g7081, g70864, g70959, g70972, g71015, g71067, g71253, g71262, g71345, g71499, g71653, g71872, g71978, g72118,
g72150, g72154, g72162, g72237, g72392, g72459, g7247, g72494, g72508, g7253, g72998, g73013, g7307, g73129, g7314, g73342, g73407, g73659, g73697, g73791, g73912, g7398, g74070, g74142, g7418,
g74230, g74232, g74476, g74485, g74577, g74589, g74601, g74919, g75252, g75338, g75351, g75429, g75645, g75663, g75787, g75838, g75854, g75856, g7592, g7600, g76018, g76423, g76534, g76671, g76736,
g76904, g77067, g77184, g77346, g77446, g77478, g7752, g7756, g77644, g7776, g7824, g78327, g78342, g78530, g7879, g79448, g79476, g79573, g79915, g79991, g79992, g8056, g8114, g8171, g8312,
g8313, g8326, g8450, g8467, g8493, g85, g8520, g8535, g8547, g8584, g8591, g8637, g8698, g8705, g872, g8770, g8794, g8813, g8854, g8884, g8894, g9038, g9065, g9066, g9098
